Dimethylallyl diphosphate biosynthesis in Paraburkholderia eburnea

Class: Isoprenoid biosynthesis. Proteins placed by automatic annotation (unreviewed entries).

Sub-pathway: dimethylallyl diphosphate from (2E)-4-hydroxy-3-methylbutenyl diphosphate
Step 1 of 1: 4-hydroxy-3-methylbut-2-enyl diphosphate reductase (EC 1.17.7.4). Genes: ispH (B0G62_13037, A0A2S4LTC7), ispH (B0G62_11535, A0A2S4M0K6)
  isopentenyl diphosphate + 2 oxidized [2Fe-2S]-[ferredoxin] + H2O = (2E)-4-hydroxy-3-methylbut-2-enyl diphosphate + 2 reduced [2Fe-2S]-[ferredoxin] + 2 H(+) [RHEA:24488]
  dimethylallyl diphosphate + 2 oxidized [2Fe-2S]-[ferredoxin] + H2O = (2E)-4-hydroxy-3-methylbut-2-enyl diphosphate + 2 reduced [2Fe-2S]-[ferredoxin] + 2 H(+) [RHEA:24825]
